Organism: Telluria aromaticivorans. Proteins placed by automatic annotation (unreviewed entries).

Sub-pathway: L-homoserine from L-aspartate
Step 1 of 3: aspartate kinase (EC 2.7.2.4). Genes: HGB41_10085 (A0A7Y2K0U4)
  L-aspartate + ATP = 4-phospho-L-aspartate + ADP [RHEA:23776]
Step 2 of 3: aspartate-semialdehyde dehydrogenase (EC 1.2.1.11). Genes: asd (HGB41_05285, A0A7Y2JXX6)
  L-aspartate 4-semialdehyde + phosphate + NADP(+) = 4-phospho-L-aspartate + NADPH + H(+) [RHEA:24284]

Sub-pathway: L-methionine from L-homocysteine (MetE route)
Step 1 of 1: 5-methyltetrahydropteroyltriglutamate--homocysteine S-methyltransferase (EC 2.1.1.14). Genes: metE (HGB41_08145, A0A7Y2JXY8)
  5-methyltetrahydropteroyltri-L-glutamate + L-homocysteine = tetrahydropteroyltri-L-glutamate + L-methionine [RHEA:21196]

Sub-pathway: L-methionine from L-homocysteine (MetH route)
Step 1 of 1: methionine synthase (EC 2.1.1.13). Genes: metH (HGB41_16750, A0A7Y2P0W3)
  (6S)-5-methyl-5,6,7,8-tetrahydrofolate + L-homocysteine = (6S)-5,6,7,8-tetrahydrofolate + L-methionine [RHEA:11172]

Sub-pathway: O-succinyl-L-homoserine from L-homoserine
Step 1 of 1: homoserine O-succinyltransferase (EC 2.3.1.46). Genes: metXS (HGB41_16920, A0A7Y2K0Z3)
  L-homoserine + succinyl-CoA = O-succinyl-L-homoserine + CoA [RHEA:22008]

Not placed at a step:
Other members. Genes: HGB41_05030 (A0A7Y2NY33)

Pathway: L-methionine biosynthesis via de novo pathway (amino-acid biosynthesis) in Telluria aromaticivorans.
